Pathway: Inositol phosphate metabolism - Paracoccus fistulariae
KEGG pathway pfis00562
Organism: Paracoccus fistulariae (Prokaryotes > Bacteria > Alphaproteobacteria > Paracoccus)
The steps and any description are KEGG's general ones. This genome's genes are matched to them by orthology.
Only part of this genome's gene assignments is listed here.
Class: Metabolism > Carbohydrate metabolism

Reactions
2,4,6/3,5-Pentahydroxycyclohexanone <=> 3D-3,5/4-Trihydroxycyclohexane-1,2-dione. 2,4,6/3,5-Pentahydroxycyclohexanone <=> 3D-3,5/4-Trihydroxycyclohexane-1,2-dione + H2O (R02782, EC 4.2.1.44). Catalysed by inosose dehydratase: JHX87_18015.
2-Deoxy-5-keto-D-gluconic acid => 2-Deoxy-5-keto-D-gluconic acid 6-phosphate. 2-Deoxy-5-keto-D-gluconic acid + ATP <=> 2-Deoxy-5-keto-D-gluconic acid 6-phosphate + ADP (R05661, EC 2.7.1.92). Catalysed by 5-dehydro-2-deoxygluconokinase: JHX87_18000.
3-Oxopropanoate => Acetyl-CoA. 3-Oxopropanoate + CoA + NAD+ <=> Acetyl-CoA + CO2 + NADH + H+ (R00705, EC 1.2.1.18, 1.2.1.27). Catalysed by malonate-semialdehyde dehydrogenase (acetylating) / methylmalonate-semialdehyde dehydrogenase: JHX87_17455.
3-Oxopropanoate => Acetyl-CoA. 3-Oxopropanoate + CoA + NADP+ <=> Acetyl-CoA + CO2 + NADPH + H+ (R00706, EC 1.2.1.18). Catalysed by malonate-semialdehyde dehydrogenase (acetylating) / methylmalonate-semialdehyde dehydrogenase: JHX87_17455.
